AGORA2 Alkaliphilus transvaalensis ATCC 700919: Urea cycle
Organism: Alkaliphilus transvaalensis ATCC 700919
5 reactions and 4 genes.

reaction | equation | compartment | EC | gene rule | PMID
N-acetylglutamate synthase | Acetyl-CoA + L-glutamate -> N-acetyl-L-glutamate(2-) + Coenzyme A + proton | cytosol | 2.3.1.1 | T335_RS0113510 | -
N-acetyl-g-glutamyl-phosphate reductase | 2-acetamido-5-oxopentanoate + Nicotinamide adenine dinucleotide phosphate + hydrogenphosphate <-> N-acetyl-L-gamma-glutamyl phosphate(3-) + proton + Nicotinamide adenine dinucleotide phosphate - reduced | cytosol | 1.2.1.38 | T335_RS0113515 | -
L-Glutamate 5-Semialdehyde Dehydratase (Spontaneous) | L-Glutamate 5-semialdehyde -> 1-Pyrroline-5-carboxylate + Water + proton | cytosol | - | - | -
ornithine carbamoyltransferase | Carbamoyl phosphate + Ornithine <-> L-citrulline + proton + hydrogenphosphate | cytosol | 2.1.3.3 | T335_RS0107210 | -
Spermidine Synthase | S-Adenosylmethioninamine + Putrescine -> 5-Methylthioadenosine + proton + Spermidine | cytosol | 2.5.1.16 | T335_RS0113055 | -

Genes: T335_RS0113510, T335_RS0113515, T335_RS0107210, T335_RS0113055